A KEGG organism pathway
Organism: Vibrio kanaloae (Prokaryotes > Bacteria > other Gammaproteobacteria > Vibrio)
The steps and any description are KEGG's general ones. This genome's genes are matched to them by orthology.

## Genes
  BTD91_08630: 5-formyltetrahydrofolate cyclo-ligase [K01934; EC 6.3.3.2]
  folA (BTD91_04575): type 3 dihydrofolate reductase [K00287; EC 1.5.1.3]
  BTD91_02905: serine hydroxymethyltransferase [K00600; EC 2.1.2.1]
  BTD91_20540: serine hydroxymethyltransferase [K00600; EC 2.1.2.1]
  BTD91_03775: thymidylate synthase [K00560; EC 2.1.1.45]
  metH (BTD91_04825): methionine synthase [K00548; EC 2.1.1.13]

This pathway is Folate transport and metabolism - Vibrio kanaloae.
KEGG pathway vka04981
Class: Organismal Systems > Digestive system
